AGORA2 Clostridium hathewayi 12489931: Unassigned
Organism: Clostridium hathewayi 12489931
4 reactions and 8 genes.

- H+ + Oxaloacetate → CO2 + Pyruvate in the cytosol. Oxaloacetate Decarboxylase (EC 1.1.1.38, 1.1.1.40, 4.1.1.-, 4.1.1.3), encoded by ((g.32467.CDS.450)) or ((g.32467.CDS.346 or g.32467.CDS.5150 or g.32467.CDS.5679)).
- ATP + D-glycerate → 3-Phospho-D-glycerate + ADP + H+ in the cytosol. ATP:(R)-Glycerate 3-Phosphotransferase Ec:2.7.1.31, encoded by ((g.32467.CDS.6024)) or ((g.32467.CDS.5256 or g.32467.CDS.4185)).
- Isocitrate + NADP+ ⇌ oxalatosuccinate(3-) + H+ + NADPH in the cytosol. Isocitrate:NADP+ Oxidoreductase (Decarboxylating) Ec:1.1.1.42, encoded by g.32467.CDS.1279.
- oxalatosuccinate(3-) + H+ → 2-Oxoglutarate + CO2 in the cytosol. Oxalosuccinate:NADP+ Oxidoreductase (Decarboxylating) Ec:1.1.1.42, encoded by g.32467.CDS.1279.

Genes: g.32467.CDS.450, g.32467.CDS.346, g.32467.CDS.5150, g.32467.CDS.5679, g.32467.CDS.1279, g.32467.CDS.6024, g.32467.CDS.5256, g.32467.CDS.4185